A KEGG organism pathway
Organism: Candidatus Sulfurimonas baltica (Prokaryotes > Bacteria > Campylobacterota > Sulfurimonas)
Derived from the reference map by orthology, which does not show that the pathway is active here.

[Reaction sequence 1]
(1) L-Glutamate => L-Glutamyl 5-phosphate. ATP + L-Glutamate <=> ADP + L-Glutamyl 5-phosphate (R00239, EC 2.7.2.11). Catalysed by glutamate 5-kinase: proB (HUE88_02155), proB (HUE88_03625).
(2) L-Glutamyl 5-phosphate => L-Glutamate 5-semialdehyde. L-Glutamate 5-semialdehyde + Orthophosphate + NADP+ <=> L-Glutamyl 5-phosphate + NADPH + H+ (R03313, EC 1.2.1.41). Catalysed by glutamate-5-semialdehyde dehydrogenase: HUE88_08350.
(3) L-Glutamate 5-semialdehyde <=> (S)-1-Pyrroline-5-carboxylate. L-Glutamate 5-semialdehyde <=> (S)-1-Pyrroline-5-carboxylate + H2O (R03314). Non-enzymatic.
(4) (S)-1-Pyrroline-5-carboxylate <=> L-Proline. L-Proline + NADP+ <=> (S)-1-Pyrroline-5-carboxylate + NADPH + H+ (R01251, EC 1.5.1.2). Catalysed by pyrroline-5-carboxylate reductase: HUE88_08355.

[Reaction sequence 2 (genes listed for only part of it)]
(1) L-Arginine => Agmatine. L-Arginine <=> Agmatine + CO2 (R00566, EC 4.1.1.19). Catalysed by arginine decarboxylase: speA (HUE88_06185).
(2) Agmatine => Putrescine. Reaction R01157. No gene is listed for this step.
(3) New starting compound: S-Adenosyl-L-methionine => S-Adenosylmethioninamine. Reaction R00178. No gene is listed for this step.
(4) S-Adenosylmethioninamine + Putrescine => Spermidine. S-Adenosylmethioninamine + Putrescine <=> 5'-Methylthioadenosine + Spermidine (R01920, EC 2.5.1.16). Catalysed by spermidine synthase: HUE88_13425.

[Further reactions]
* (S)-1-Pyrroline-5-carboxylate <=> L-Proline. L-Proline + NAD+ <=> (S)-1-Pyrroline-5-carboxylate + NADH + H+ (R01248, EC 1.5.1.2). Catalysed by pyrroline-5-carboxylate reductase: HUE88_08355.
* Agmatine => N-Carbamoylputrescine. Agmatine + H2O <=> N-Carbamoylputrescine + Ammonia (R01416, EC 3.5.3.12). Catalysed by agmatine deiminase: HUE88_11170.
* N-Carbamoylputrescine => Putrescine. N-Carbamoylputrescine + H2O <=> Putrescine + CO2 + Ammonia (R01152, EC 3.5.1.53). Catalysed by N-carbamoylputrescine amidase: aguB (HUE88_01170).
* Agmatine => N1-[(S)-3-amino-3-carboxypropyl]agmatine. N1-[(S)-3-amino-3-carboxypropyl]agmatine + NADP+ + H2O <=> Agmatine + L-Aspartate 4-semialdehyde + NADPH + H+ (R13291, EC 1.5.1.55). Catalysed by carboxyaminopropylagmatine dehydrogenase: HUE88_05060.
* N1-[(S)-3-amino-3-carboxypropyl]agmatine => N1-(3-Aminopropyl)agmatine. N1-[(S)-3-amino-3-carboxypropyl]agmatine <=> N1-(3-Aminopropyl)agmatine + CO2 (R13284, EC 4.1.1.127). Catalysed by carboxyaminopropylagmatine decarboxylase: nspC (HUE88_05070).
* L-1-Pyrroline-3-hydroxy-5-carboxylate => Hydroxyproline. Hydroxyproline + NAD+ <=> L-1-Pyrroline-3-hydroxy-5-carboxylate + NADH + H+ (R03291, EC 1.5.1.2). Catalysed by pyrroline-5-carboxylate reductase: HUE88_08355.
* L-1-Pyrroline-3-hydroxy-5-carboxylate => Hydroxyproline. Hydroxyproline + NADP+ <=> L-1-Pyrroline-3-hydroxy-5-carboxylate + NADPH + H+ (R03293, EC 1.5.1.2). Catalysed by pyrroline-5-carboxylate reductase: HUE88_08355.
* L-erythro-4-Hydroxyglutamate => (4R)-4-Hydroxy-2-oxoglutarate. L-erythro-4-Hydroxyglutamate + 2-Oxoglutarate <=> (4R)-4-Hydroxy-2-oxoglutarate + L-Glutamate (R05052, EC 2.6.1.1). Catalysed by aspartate aminotransferase: HUE88_06175.

The pathway described above: Arginine and proline metabolism - Candidatus Sulfurimonas baltica
KEGG pathway sbal00330
Class: Metabolism > Amino acid metabolism

[Modules complete in this genome]
* Proline biosynthesis, glutamate => proline (M00015)
